L-isoleucine biosynthesis in Synchytrium endobioticum

Class: Amino-acid biosynthesis. Proteins placed by automatic annotation (unreviewed entries).

Sub-pathway: 2-oxobutanoate from L-threonine
Step 1 of 1: threonine ammonia-lyase (EC 4.3.1.19). Genes: SeMB42_g01655 (A0A507DKK9), SENM923 (SeMB42_g00923, A0A507DNQ4)
  L-threonine = 2-oxobutanoate + NH4(+) [RHEA:22108]

Sub-pathway: L-isoleucine from 2-oxobutanoate
Step 1 of 4: acetolactate synthase (EC 2.2.1.6). Genes: SENM10 (SeMB42_g00010, A0A507DUN2)
  2 pyruvate + H(+) = (2S)-2-acetolactate + CO2 [RHEA:25249]

Not placed at a step:
Other members. Genes: SeMB42_g01339 (A0A507DMV5), ILV5 (SeMB42_g01340, A0A507DNV4)
